Pathway: Riboflavin metabolism - Gordonia amarae
KEGG pathway gam00740
Organism: Gordonia amarae (Prokaryotes > Bacteria > Actinomycetota > Gordonia)
Projected from a reference pathway through KEGG orthologs, so not all of it need apply to this organism.
Only part of this genome's gene assignments is listed here.
Class: Metabolism > Metabolism of cofactors and vitamins

Riboflavin biosynthesis, plants and bacteria, GTP => riboflavin/FMN/FAD (module M00125, partly present)
Step 1: GTP => 2,5-Diamino-6-(5-phospho-D-ribosylamino)pyrimidin-4(3H)-one. GTP + 4 H2O <=> Formate + 2,5-Diamino-6-(5-phospho-D-ribosylamino)pyrimidin-4(3H)-one + 2 Orthophosphate (R00425, EC 3.5.4.25). Catalysed by 3,4-dihydroxy 2-butanone 4-phosphate synthase / GTP cyclohydrolase II: GII34_12495.
Step 2: 2,5-Diamino-6-(5-phospho-D-ribosylamino)pyrimidin-4(3H)-one => 5-Amino-6-(5'-phosphoribosylamino)uracil. 2,5-Diamino-6-(5-phospho-D-ribosylamino)pyrimidin-4(3H)-one + H2O <=> 5-Amino-6-(5'-phosphoribosylamino)uracil + Ammonia (R03459, EC 3.5.4.26). Catalysed by diaminohydroxyphosphoribosylaminopyrimidine deaminase / 5-amino-6-(5-phosphoribosylamino)uracil reductase: ribD (GII34_12505).
Step 3: 5-Amino-6-(5'-phosphoribosylamino)uracil => 5-Amino-6-(5'-phospho-D-ribitylamino)uracil. 5-Amino-6-(5'-phospho-D-ribitylamino)uracil + NADP+ <=> 5-Amino-6-(5'-phosphoribosylamino)uracil + NADPH + H+ (R03458, EC 1.1.1.193). Catalysed by diaminohydroxyphosphoribosylaminopyrimidine deaminase / 5-amino-6-(5-phosphoribosylamino)uracil reductase: ribD.
Step 4: 5-Amino-6-(5'-phospho-D-ribitylamino)uracil => 5-Amino-6-(1-D-ribitylamino)uracil. Reaction R07280.
Step 5: New starting compound: D-Ribulose 5-phosphate => L-3,4-Dihydroxybutan-2-one 4-phosphate. D-Ribulose 5-phosphate <=> L-3,4-Dihydroxybutan-2-one 4-phosphate + Formate (R07281, EC 4.1.99.12). Catalysed by 3,4-dihydroxy 2-butanone 4-phosphate synthase: GII34_18475; 3,4-dihydroxy 2-butanone 4-phosphate synthase / GTP cyclohydrolase II: GII34_12495.
Step 6: 5-Amino-6-(1-D-ribitylamino)uracil + L-3,4-Dihydroxybutan-2-one 4-phosphate => 6,7-Dimethyl-8-(D-ribityl)lumazine. 5-Amino-6-(1-D-ribitylamino)uracil + L-3,4-Dihydroxybutan-2-one 4-phosphate <=> 6,7-Dimethyl-8-(D-ribityl)lumazine + 2 H2O + Orthophosphate (R04457, EC 2.5.1.78). Catalysed by 6,7-dimethyl-8-ribityllumazine synthase: GII34_12490.
Step 7: 6,7-Dimethyl-8-(D-ribityl)lumazine => Riboflavin. 2 6,7-Dimethyl-8-(D-ribityl)lumazine <=> Riboflavin + 5-Amino-6-(1-D-ribitylamino)uracil (R00066, EC 2.5.1.9). Catalysed by riboflavin synthase: GII34_12500.
Step 8: Riboflavin => FMN. ATP + Riboflavin <=> ADP + FMN (R00549, EC 2.7.1.26). Catalysed by riboflavin kinase / FMN adenylyltransferase: GII34_10065.
Step 9: FMN => FAD. ATP + FMN <=> Diphosphate + FAD (R00161, EC 2.7.7.2). Catalysed by riboflavin kinase / FMN adenylyltransferase: GII34_10065.

Further reactions
  FMN => Reduced FMN. Reduced FMN + NADP+ <=> FMN + NADPH + H+ (R05706, EC 1.5.1.38). Catalysed by FMN reductase: GII34_11690.
